Lysine biosynthesis - Candidatus Fokinia solitaria
KEGG pathway fso00300
Organism: Candidatus Fokinia solitaria (Prokaryotes > Bacteria > Alphaproteobacteria > Fokinia)
Derived from the reference map by orthology, which does not show that the pathway is active here.
Class: Metabolism > Amino acid metabolism

[Reactions]
  meso-2,6-Diaminoheptanedioate => UDP-N-acetylmuramoyl-L-alanyl-gamma-D-glutamyl-meso-2,6-diaminopimelate. ATP + UDP-N-acetylmuramoyl-L-alanyl-D-glutamate + meso-2,6-Diaminoheptanedioate <=> ADP + Orthophosphate + UDP-N-acetylmuramoyl-L-alanyl-gamma-D-glutamyl-meso-2,6-diaminopimelate (R02788, EC 6.3.2.13). Catalysed by UDP-N-acetylmuramoyl-L-alanyl-D-glutamate--2,6-diaminopimelate ligase: Fsol_00567.
  UDP-N-acetylmuramoyl-L-alanyl-gamma-D-glutamyl-meso-2,6-diaminopimelate => UDP-N-acetylmuramoyl-L-alanyl-D-glutamyl-6-carboxy-L-lysyl-D-alanyl-D-alanine. ATP + UDP-N-acetylmuramoyl-L-alanyl-gamma-D-glutamyl-meso-2,6-diaminopimelate + D-Alanyl-D-alanine <=> ADP + Orthophosphate + UDP-N-acetylmuramoyl-L-alanyl-D-glutamyl-6-carboxy-L-lysyl-D-alanyl-D-alanine (R04617, EC 6.3.2.10). Catalysed by UDP-N-acetylmuramoyl-tripeptide--D-alanyl-D-alanine ligase: Fsol_00385.
